# Protein modification > lipidation > Cys-linked S-acylation > group-A protein S-acyltransferase activities > protein S-acyltransferase (PAT1-9)

Organism: Lotus japonicus
Source: MapMan bin assignment (MapMan store resource 543)

Genes assigned to this bin (8):
- lotjagi1g1v0629000
- lotjagi1g1v0655000
- lotjagi1g1v0655100
- lotjagi2g1v0103100
- lotjagi2g1v0127100
- lotjagi3g1v0188800
- lotjagi4g1v0419700
- lotjagi5g1v0289000

Identifier: 18.3.3.1.1
Parent bin: Protein modification > lipidation > Cys-linked S-acylation > group-A protein S-acyltransferase activities
